Ubiquinone biosynthesis in Candidatus Methylospira mobilis

Class: Cofactor biosynthesis. Proteins placed by automatic annotation (unreviewed entries).

Member: chorismate lyase (EC 4.1.3.40). Genes: ubiC (F6R98_11350, A0A5Q0BH35)
  chorismate = 4-hydroxybenzoate + pyruvate [RHEA:16505]
Member: 4-hydroxybenzoate polyprenyltransferase (EC 2.5.1.39). Genes: ubiA (F6R98_11345, A0A5Q0BMB1)
  all-trans-octaprenyl diphosphate + 4-hydroxybenzoate = 4-hydroxy-3-(all-trans-octaprenyl)benzoate + diphosphate [RHEA:27782]
Member: 2-methoxy-6-polyprenyl-1,4-benzoquinol methylase (EC 2.1.1.201); demethylmenaquinone methyltransferase (EC 2.1.1.163). Genes: ubiE (F6R98_03580, A0A5Q0BD42)
  a 2-methoxy-6-(all-trans-polyprenyl)benzene-1,4-diol + S-adenosyl-L-methionine = a 5-methoxy-2-methyl-3-(all-trans-polyprenyl)benzene-1,4-diol + S-adenosyl-L-homocysteine + H(+) [RHEA:28286]
  a 2-demethylmenaquinol + S-adenosyl-L-methionine = a menaquinol + S-adenosyl-L-homocysteine + H(+) [RHEA:42640]
Member: 4-hydroxy-3-polyprenylbenzoate decarboxylase (EC 4.1.1.98). Genes: ubiD (F6R98_18430, A0A5Q0BKC0)
  a 4-hydroxy-3-(all-trans-polyprenyl)benzoate + H(+) = a 2-(all-trans-polyprenyl)phenol + CO2 [RHEA:41680]
Member: 3-demethylubiquinol 3-O-methyltransferase (EC 2.1.1.64); 2-polyprenyl-6-hydroxyphenol methylase (EC 2.1.1.222). Genes: ubiG (F6R98_14550, A0A5Q0BII8)
  a 3-demethylubiquinol + S-adenosyl-L-methionine = a ubiquinol + S-adenosyl-L-homocysteine + H(+) [RHEA:44380]
  a 3-(all-trans-polyprenyl)benzene-1,2-diol + S-adenosyl-L-methionine = a 2-methoxy-6-(all-trans-polyprenyl)phenol + S-adenosyl-L-homocysteine + H(+) [RHEA:31411]
Other members. Genes: ubiK (F6R98_03525, A0A5Q0BFA4), ubiJ (F6R98_03575, A0A5Q0BFB5), ubiH (F6R98_06255, A0A5Q0BFH2), F6R98_09485 (A0A5Q0BG59), ubiB (F6R98_03570, A0A5Q0BHY7)
